Protein lipoylation via endogenous pathway in Triticum urartu

Class: Protein modification. Proteins placed by automatic annotation (unreviewed entries).

Other members. Genes: LOC125506788 (M7ZEJ7)
